AGORA2 Anaerostipes caccae ERR171259: Ubiquinone and other terpenoid-quinone biosynthesis
Organism: Anaerostipes caccae ERR171259
13 reactions.

reaction | equation | compartment | EC | gene rule | PMID
Chorismate pyruvate lyase | chorismate → 4-hydroxybenzoate + Pyruvate | cytosol | 4.1.3.40 | - | -
Hydroxybenzoate octaprenyltransferase | 4-hydroxybenzoate + all-trans-Octaprenyl diphosphate → 3-Octaprenyl-4-hydroxybenzoate + Diphosphate | cytosol | 2.5.1.39 | - | -
Octaprenyl-hydroxybenzoate decarboxylase | 3-Octaprenyl-4-hydroxybenzoate + proton → 2-Octaprenylphenol + Carbon dioxide | cytosol | 4.1.1.- | - | -
2-Octaprenylphenol hydroxylase (anaerobic) | 2-Octaprenylphenol + 2 ATP + 3 Water + Nicotinamide adenine dinucleotide → 2-Octaprenyl-6-hydroxyphenol + 2 ADP + 3 proton + Nicotinamide adenine dinucleotide - reduced + 2 hydrogenphosphate | cytosol | - | - | -
2-octaprenyl-6-hydroxyphenol methylase | 2-Octaprenyl-6-hydroxyphenol + S-Adenosyl-L-methionine → 2-Octaprenyl-6-methoxyphenol + S-Adenosyl-L-homocysteine + proton | cytosol | 2.1.1.222, 2.1.1.64 | - | -
2-octaprenyl-6-methoxyphenol hydroxylase (anaerobic) | 2-Octaprenyl-6-methoxyphenol + 2 ATP + 3 Water + Nicotinamide adenine dinucleotide → 2-Octaprenyl-6-methoxy-1,4-benzoquinol + 2 ADP + 3 proton + Nicotinamide adenine dinucleotide - reduced + 2 hydrogenphosphate | cytosol | 1.14.13.- | - | -
2-Octaprenyl-6-methoxy-benzoquinol methylase | 2-Octaprenyl-6-methoxy-1,4-benzoquinol + S-Adenosyl-L-methionine → 2-Octaprenyl-3-methyl-6-methoxy- 1,4-benzoquinol + S-Adenosyl-L-homocysteine + proton | cytosol | 2.1.1.201 | - | -
2-Octaprenyl-3-methyl-6-methoxy-1,4-benzoquinol hydroxylase (anaerobic) | 2-Octaprenyl-3-methyl-6-methoxy- 1,4-benzoquinol + 2 ATP + 3 Water + Nicotinamide adenine dinucleotide → 2-Octaprenyl-3-methyl-5-hydroxy-6-methoxy-1,4-benzoquinol + 2 ADP + 3 proton + Nicotinamide adenine dinucleotide - reduced + 2 hydrogenphosphate | cytosol | 1.14.13.- | - | -
3-Dimethylubiquinonol 3-methyltransferase | 2-Octaprenyl-3-methyl-5-hydroxy-6-methoxy-1,4-benzoquinol + S-Adenosyl-L-methionine → S-Adenosyl-L-homocysteine + proton + Ubiquinol-8 | cytosol | 2.1.1.64 | - | -
S-adenosylmethione:2-demthylmenaquinone methyltransferase (menaquinone 7), reversed | S-Adenosyl-L-homocysteine + proton + Menaquinone 7 → 2-Demethylmenaquinone 7 + S-Adenosyl-L-methionine | cytosol | 2.1.1.163 | - | -
1,4-dihydroxy-2-naphthoate polyprenyltransferase | 2-Demethylmenaquinone 7 + Carbon dioxide + Nicotinamide adenine dinucleotide - reduced + Diphosphate → 1,4-Dihydroxy-2-naphthoate + all-trans-Heptaprenyl diphosphate + Nicotinamide adenine dinucleotide | cytosol | 2.5.1.74 | - | -
1,4-dihydroxy-2-naphthoate octaprenyltransferase | 1,4-Dihydroxy-2-naphthoate + proton + all-trans-Octaprenyl diphosphate → 2-Demethylmenaquinol 8 + Carbon dioxide + Diphosphate | cytosol | 2.5.1.74 | - | -
S-adenosylmethione:2-demthylmenaquinone methyltransferase (menaquinone 8) | 2-Demethylmenaquinone 8 + S-Adenosyl-L-methionine → S-Adenosyl-L-homocysteine + proton + Menaquinone 8 | cytosol | - | - | -